urea cycle

Organism: Zea mays CML247
Source: MaizeGDB_E2P2_CML247 E2P2 pathway table (computationally predicted pathway/genome database)

Identifier: PWY-4984
Synonyms: Krebs ornithine cycle; Krebs-Henseleit cycle
Pathway class: Nitrogen Compound Metabolism
Evidence in the reference record: computational

Summary (from the reference record of this pathway):
General background: L-arginine is an essential protein amino acid which is involved in a variety of vital cellular and developmental functions and is metabolized in several pathways, e.g. in the urea cycle (this pathway). Arginine contributes to the biosynthesis of polyamines (compare superpathway of polyamine biosynthesis), represents a storage and transport form of nitrogen and is a precursor for the formation of the signaling molecule nitric oxide (NO) (see citrulline-nitric oxide cycle) [PMID 13958361]. It has been shown that in plants arginine embodies the highest amount of free amino acid nitrogen which can reach up to 50% in developing seedlings [PMID 16666818]. In this cycle urea is formed from two amino groups stemming from arginine and ammonia. In comparison to ammonia urea is a rather nontoxic compound and may serve as storage compound for recyclable nitrogen. About the pathway: Most but not all enzymes involved in the urea cycle have been characterized in plants. While information about argininosuccinate synthase and carbamoyl phosphate synthase (ammonia) remains sparse the three residual enzymes, ornithine carbamoyltransferase, argininosuccinate lyase and arginase have been distinguished in Arabidopsis thaliana. The cDNA encoding for ornithine carbamoyltransferase (OTC) catalyzing the formation of citrulline has been identified from a T-DNA-tagged mutant [PMID 10561504] and the argininosuccinate lyase, the enzyme that reversibly converts argininosuccinate to arginine and fumarate has been partially purified from Arabidopsis [PMID 17651442]. The last step in the pathway the hydrolyzation of arginine to form ornithine under the liberation of urea is catalyzed by arginase. The enzymatic activity has bee confirmed by functional complementation of an arginase-deficient yeast mutant [PMID 7770544]. Arginase has been localized to mitochondria in soybean [PMID 10787060] which is also expected to be the case for other plants. Therefore arginine must enter the mitochondrion for further metabolization (e.g. arginase), and the resulting ornithine is exported from this organelle indicating the existence of amino acid transporters involved in the pathway. Recently mitochondrial transporters specific for arginine have been found and characterized in Arabidopsis supporting the current view of the pathway [PMID 16730327].

Steps:
1. 2 ATP + hydrogen carbonate + ammonium => 2 ADP + phosphate + carbamoyl phosphate + 2 H+ (EC 6.3.4.16; RXN-13202)
   no enzyme is linked to this step in the database
2. L-ornithine + carbamoyl phosphate <=> H+ + L-citrulline + phosphate (EC 2.1.3.3; ORNCARBAMTRANSFER-RXN)
   enzyme: ornithine carbamoyltransferase, encoded by Zm00023ab129580, Zm00023ab193680, Zm00023ab235130, Zm00023ab259380, Zm00023ab359010, Zm00023ab407180, Zm00023ab414560, Zm00023ab431530, Zm00023ab431550
   follows step 5
3. L-aspartate + L-citrulline + ATP => H+ + L-arginino-succinate + diphosphate + AMP (EC 6.3.4.5; ARGSUCCINSYN-RXN)
   enzyme: argininosuccinate synthase, encoded by Zm00023ab423470
4. L-arginino-succinate => L-arginine + fumarate (EC 4.3.2.1; ARGSUCCINLYA-RXN)
   enzyme: argininosuccinate lyase, encoded by Zm00023ab407130
5. H2O + L-arginine => urea + L-ornithine (EC 3.5.3.1; ARGINASE-RXN)
   enzyme: arginase, encoded by Zm00023ab431100

Genes (12): Zm00023ab129580, Zm00023ab193680, Zm00023ab235130, Zm00023ab259380, Zm00023ab359010, Zm00023ab407180, Zm00023ab414560, Zm00023ab431530, Zm00023ab431550, Zm00023ab423470, Zm00023ab407130, Zm00023ab431100
